L-methionine biosynthesis via salvage pathway in Aeromicrobium fastidiosum

Class: Amino-acid biosynthesis. Proteins placed by automatic annotation (unreviewed entries).

Sub-pathway: S-methyl-5-thio-alpha-D-ribose 1-phosphate from S-methyl-5'-thioadenosine (phosphorylase route)
Step 1 of 1: S-methyl-5'-thioadenosine phosphorylase (EC 2.4.2.28). Genes: mtnP (ESP62_003050, A0A641AQ25)
  S-methyl-5'-thioadenosine + phosphate = 5-(methylsulfanyl)-alpha-D-ribose 1-phosphate + adenine [RHEA:11852]
